# SYMPK
Organism: Homo sapiens
Evidence: text mining, prediction, high-throughput screens or automatic expansion of pathway diagrams; not curated as such by hand
Identifier: Q92797
Protein name: Symplekin

Text-mined or predicted regulation:
- MAPK8 (Mitogen-activated protein kinase 8) acts on SYMPK [NetworKIN; PMID 17570479]
- Transcription factors without a cited paper, each regulates transcription of SYMPK: CTCF, EGR1, ETS1, FOXA1, FOXP1, GATA3, MITF, TFAP2C, ZNF263 [PAZAR, DoRothEA confidence D]; MNT [ARACNe-GTEx, ReMap, DoRothEA confidence C]; MYC [RegNetwork, TRED, DoRothEA confidence D]; MYNN, USF2 [ReMap, DoRothEA confidence D]; SIX5 [ENCODE-proximal, ReMap, DoRothEA confidence D]; STAT1 [HOCOMOCO, PAZAR, DoRothEA confidence C]; THAP1 [JASPAR, ReMap, DoRothEA confidence C]; THAP11 [HOCOMOCO, ReMap, DoRothEA confidence C]
- Phosphorylation at Ser1243 by MAPK8 [KEA; PMID 17570479]